A KEGG organism pathway
Organism: Pseudobdellovibrio exovorus (Prokaryotes > Bacteria > Bdellovibrionota > Pseudobdellovibrio)
Projected from a reference pathway through KEGG orthologs, so not all of it need apply to this organism.
Only part of this genome's gene assignments is listed here.

Interactions and regulation (reference wiring, genes placed by orthology)
  Orthophosphate is linked to the complex of A11Q_1483 [pstB] + A11Q_1484 [pstA] + A11Q_1485 [pstC] + A11Q_1760 [pstS] (relation type not given).
  Orthophosphoric monoester is linked to the complex of A11Q_1956 [phnC] + A11Q_1955 [phnE] (relation type not given).
  Lipo-oligosaccharide is linked to the complex of A11Q_378 [nodI] + A11Q_377 [nodJ] (relation type not given).
  Thiamine is linked to the complex of A11Q_2088 [thiQ] + A11Q_2089 [thiP] (relation type not given).
  Lipoprotein is linked to A11Q_915 [lolD] (relation type not given).
  Lipopolysaccharide is linked to the complex of A11Q_736 [lptB] + A11Q_1825 [lptG] + A11Q_976 [lptF] (relation type not given).
  L-Valine/L-Leucine/L-Isoleucine is linked to the complex of A11Q_2128 [livF] + A11Q_2127 [livG] + A11Q_2126 [livM] + A11Q_2125 [livH] + A11Q_2124 [livK] (relation type not given).
  D-Methionine is linked to the complex of A11Q_2435 [metN] + A11Q_2434 [metI] + A11Q_2433 [metQ] (relation type not given).
  Dipeptide/Heme/5-Aminolevulinate is linked to the complex of A11Q_470 [dppC] + A11Q_469 [dppB] + A11Q_468 [dppA] (relation type not given).
  Phospholipid is linked to the complex of A11Q_1973 [mlaF] + A11Q_1974 [mlaE] (relation type not given).
  Adenosine/Inosine/Uridine is linked to the complex of A11Q_514 [bmpA] + A11Q_511 [nupC] + A11Q_513 [nupA] + A11Q_512 [nupB] (relation type not given).
  Biotin is linked to A11Q_1048 [bioY] (relation type not given).
  Biotin is linked to A11Q_1048 [bioY] (relation type not given).

Genes
  A11Q_2127: branched-chain amino acid transport system ATP-binding protein [K01995]
  A11Q_2128: branched-chain amino acid transport system ATP-binding protein [K01996]
  A11Q_2125: branched-chain amino acid transport system permease protein [K01997]
  A11Q_2126: branched-chain amino acid transport system permease protein [K01998]
  A11Q_2124: branched-chain amino acid transport system substrate-binding protein [K01999]
  A11Q_1483: phosphate transport system ATP-binding protein [K02036; EC 7.3.2.1]
  A11Q_1485: phosphate transport system permease protein [K02037]
  A11Q_1484: phosphate transport system permease protein [K02038]
  A11Q_1760: phosphate transport system substrate-binding protein [K02040]
  A11Q_1956: phosphonate transport system ATP-binding protein [K02041; EC 7.3.2.2]
  A11Q_1955: phosphonate transport system permease protein [K02042]
  A11Q_2088: thiamine transport system ATP-binding protein [K02062; EC 7.6.2.15]
  A11Q_2089: thiamine transport system permease protein [K02063]
  A11Q_1973: ABC-type organic solvent transport system ATP-binding protein [K02065]
  A11Q_1974: ABC-type organic solvent resistance transport system permease protein [K02066]
  A11Q_2435: D-methionine transport system ATP-binding protein [K02071]
  A11Q_2434: D-methionine transport system permease protein [K02072]
  A11Q_2433: D-methionine transport system substrate-binding protein [K02073]
  A11Q_1048: biotin transport system substrate-specific component [K03523]
  A11Q_576: ATP-binding cassette, subfamily C (CFTR/MRP), member 1 [K05665; EC 7.6.2.3]
  A11Q_2134: macrolide transport system ATP-binding/permease protein [K05685; EC 7.6.2.-]
  A11Q_736: lipopolysaccharide export system ATP-binding protein [K06861; EC 7.5.2.5]
  A11Q_976: lipopolysaccharide export system permease protein [K07091]
  A11Q_514: basic membrane protein A and related proteins [K07335]
  A11Q_377: lipooligosaccharide transport system permease protein [K09694]
  A11Q_378: lipooligosaccharide transport system ATP-binding protein [K09695]
  A11Q_915: lipoprotein-releasing system ATP-binding protein [K09810; EC 7.6.2.-]
  A11Q_189: cell division transport system permease protein [K09811]
  A11Q_190: cell division transport system ATP-binding protein [K09812]
  A11Q_155: ATP-binding cassette, subfamily B, bacterial MsbA [K11085; EC 7.5.2.6]
  A11Q_1825: lipopolysaccharide export system permease protein [K11720]
  A11Q_468: dipeptide transport system substrate-binding protein [K12368]
  A11Q_469: dipeptide transport system permease protein [K12369]
  A11Q_470: dipeptide transport system permease protein [K12370]
  A11Q_2236: microcin C transport system substrate-binding protein [K13893]
  A11Q_2235: microcin C transport system permease protein [K13894]
  A11Q_2234: microcin C transport system permease protein [K13895]
  A11Q_512: general nucleoside transport system permease protein [K23535]
  A11Q_511: general nucleoside transport system permease protein [K23536]
  A11Q_513: general nucleoside transport system ATP-binding protein [K23537]

Name of this pathway: ABC transporters - Pseudobdellovibrio exovorus
KEGG pathway bex02010
Class: Environmental Information Processing > Membrane transport

The ATP-binding cassette (ABC) transporters form one of the largest known protein families, and are widespread in bacteria, archaea, and eukaryotes. They couple ATP hydrolysis to active transport of a wide variety of substrates such as ions, sugars, lipids, sterols, peptides, proteins, and drugs. The structure of a prokaryotic ABC transporter usually consists of three components; typically two integral membrane proteins each having six transmembrane segments, two peripheral proteins that bind and hydrolyze ATP, and a periplasmic (or lipoprotein) substrate-binding protein. Many of the genes for the three components form operons as in fact observed in many bacterial and archaeal genomes. On the other hand, in a typical eukaryotic ABC transporter, the membrane spanning protein and the ATP-binding protein are fused, forming a multi-domain protein with the membrane-spanning domain (MSD) and the nucleotide-binding domain (NBD).
